Arginine and proline metabolism - Dialister hominis
KEGG pathway dho00330
Organism: Dialister hominis (Prokaryotes > Bacteria > other Bacillota > Dialister)
Projected from a reference pathway through KEGG orthologs, so not all of it need apply to this organism.
Class: Metabolism > Amino acid metabolism

Proline biosynthesis, glutamate => proline (module M00015, complete in this genome):
1. L-Glutamate => L-Glutamyl 5-phosphate. ATP + L-Glutamate <=> ADP + L-Glutamyl 5-phosphate (R00239, EC 2.7.2.11). Catalysed by glutamate 5-kinase: proB (Dia5BBH33_08430).
2. L-Glutamyl 5-phosphate => L-Glutamate 5-semialdehyde. L-Glutamate 5-semialdehyde + Orthophosphate + NADP+ <=> L-Glutamyl 5-phosphate + NADPH + H+ (R03313, EC 1.2.1.41). Catalysed by glutamate-5-semialdehyde dehydrogenase: proA (Dia5BBH33_20880).
3. L-Glutamate 5-semialdehyde <=> (S)-1-Pyrroline-5-carboxylate. L-Glutamate 5-semialdehyde <=> (S)-1-Pyrroline-5-carboxylate + H2O (R03314). Non-enzymatic.
4. (S)-1-Pyrroline-5-carboxylate <=> L-Proline. L-Proline + NADP+ <=> (S)-1-Pyrroline-5-carboxylate + NADPH + H+ (R01251, EC 1.5.1.2). Catalysed by pyrroline-5-carboxylate reductase: proC1 (Dia5BBH33_14140).

Polyamine biosynthesis, arginine => ornithine => putrescine (module M00134, complete in this genome):
1. L-Arginine => L-Ornithine. L-Arginine + H2O <=> L-Ornithine + Urea (R00551, EC 3.5.3.1). Catalysed by arginase: Dia5BBH33_18680.
2. L-Ornithine => Putrescine. L-Ornithine <=> Putrescine + CO2 (R00670, EC 4.1.1.17). Catalysed by ornithine decarboxylase: Dia5BBH33_05720, speF2_1 (Dia5BBH33_12990), speF (Dia5BBH33_13010), speF2_2 (Dia5BBH33_13020).

Polyamine biosynthesis, arginine => agmatine => putrescine => spermidine (module M00133, partly present):
1. L-Arginine => Agmatine. Reaction R00566. No gene is listed for this step.
2. Agmatine => Putrescine. Reaction R01157. No gene is listed for this step.
3. New starting compound: S-Adenosyl-L-methionine => S-Adenosylmethioninamine. S-Adenosyl-L-methionine + H+ <=> S-Adenosylmethioninamine + CO2 (R00178, EC 4.1.1.50). Catalysed by S-adenosylmethionine decarboxylase: Dia5BBH33_07970, speD (Dia5BBH33_12500).
4. S-Adenosylmethioninamine + Putrescine => Spermidine. S-Adenosylmethioninamine + Putrescine <=> 5'-Methylthioadenosine + Spermidine (R01920, EC 2.5.1.16). Catalysed by spermidine synthase: speE (Dia5BBH33_14110).

Further reactions:
  N4-Acetylaminobutanal => 4-Acetamidobutanoate. N4-Acetylaminobutanal + NAD+ + H2O <=> 4-Acetamidobutanoate + NADH + H+ (R05050, EC 1.2.1.3). Catalysed by aldehyde dehydrogenase (NAD+): Dia5BBH33_02840, Dia5BBH33_15200.
  (S)-1-Pyrroline-5-carboxylate <=> L-Proline. L-Proline + NAD+ <=> (S)-1-Pyrroline-5-carboxylate + NADH + H+ (R01248, EC 1.5.1.2). Catalysed by pyrroline-5-carboxylate reductase: proC1.
  4-Aminobutyraldehyde => 4-Aminobutanoate. 4-Aminobutyraldehyde + NADP+ + H2O <=> 4-Aminobutanoate + NADPH + H+ (R01986, EC 1.2.1.3). Catalysed by aldehyde dehydrogenase (NAD+): Dia5BBH33_02840, Dia5BBH33_15200.
  4-Aminobutyraldehyde => 4-Aminobutanoate. 4-Aminobutyraldehyde + NAD+ + H2O <=> 4-Aminobutanoate + NADH + H+ (R02549, EC 1.2.1.3). Catalysed by aldehyde dehydrogenase (NAD+): Dia5BBH33_02840, Dia5BBH33_15200.
  L-1-Pyrroline-3-hydroxy-5-carboxylate => Hydroxyproline. Hydroxyproline + NAD+ <=> L-1-Pyrroline-3-hydroxy-5-carboxylate + NADH + H+ (R03291, EC 1.5.1.2). Catalysed by pyrroline-5-carboxylate reductase: proC1.
  L-1-Pyrroline-3-hydroxy-5-carboxylate => Hydroxyproline. Hydroxyproline + NADP+ <=> L-1-Pyrroline-3-hydroxy-5-carboxylate + NADPH + H+ (R03293, EC 1.5.1.2). Catalysed by pyrroline-5-carboxylate reductase: proC1.
  L-erythro-4-Hydroxyglutamate => (4R)-4-Hydroxy-2-oxoglutarate. D-Aspartate + (4R)-4-Hydroxy-2-oxoglutarate <=> Oxaloacetate + L-erythro-4-Hydroxyglutamate (R05053, EC 2.6.1.21). Catalysed by D-alanine transaminase: Dia5BBH33_06070.

Modules complete in this genome:
  Polyamine biosynthesis, arginine => ornithine => putrescine (M00134)
  Proline biosynthesis, glutamate => proline (M00015)
